Target: Timd2
Organism: Mus musculus (translated from human by orthology)
Identifier: A8C1R4

Regulation collected from pathway and interaction resources:
1. Timd2 acts on Timd2 [Cellinker, ICELLNET, connectomeDB2020; PMID 32822567, 17363299]
2. Timd4 (T-cell immunoglobulin and mucin domain-containing protein 4) activates Timd2 [SPIKE, Wojtowicz2020, connectomeDB2020; PMID 15793576, 28949386]
3. Slamf6 (SLAM family member 6) acts on Timd2 [Cellinker, Wojtowicz2020; PMID 32822567]
4. Tyro3 (Tyrosine-protein kinase receptor TYRO3) acts on Timd2 [Cellinker, Wojtowicz2020; PMID 32822567]
5. Foxp3 (Forkhead box protein P3) regulates transcription of Timd2 [HTRIdb; PMID 20554955]
6. Binding partners, no direction known: Sema4a [HPRD, SPIKE; PMID 12893810, 16713569, 18617884]; Ubqln4 [HPRD, SPIKE; PMID 16713569]